Organism: Mixta gaviniae. Proteins placed by automatic annotation (unreviewed entries).

Sub-pathway: L-homoserine from L-aspartate
Step 1 of 3: aspartate kinase (EC 2.7.2.4). Genes: C2E15_19810 (A0A1X1DIX2)
  L-aspartate + ATP = 4-phospho-L-aspartate + ADP [RHEA:23776]
Step 1 of 3: aspartate kinase (EC 2.7.2.4); homoserine dehydrogenase (EC 1.1.1.3). Genes: metL (C2E15_20585, A0A1X1EBK1), C2E15_04015 (A0A2L0ICU3)
  L-aspartate + ATP = 4-phospho-L-aspartate + ADP [RHEA:23776]
  L-homoserine + NAD(+) = L-aspartate 4-semialdehyde + NADH + H(+) [RHEA:15757]
  L-homoserine + NADP(+) = L-aspartate 4-semialdehyde + NADPH + H(+) [RHEA:15761]
Step 2 of 3: aspartate-semialdehyde dehydrogenase (EC 1.2.1.11). Genes: asd (C2E15_01635, A0A2L0IBP9)
  L-aspartate 4-semialdehyde + phosphate + NADP(+) = 4-phospho-L-aspartate + NADPH + H(+) [RHEA:24284]

Sub-pathway: L-methionine from L-homocysteine (MetE route)
Step 1 of 1: 5-methyltetrahydropteroyltriglutamate--homocysteine S-methyltransferase (EC 2.1.1.14). Genes: metE (C2E15_20140, A0A1X1DYS3)
  5-methyltetrahydropteroyltri-L-glutamate + L-homocysteine = tetrahydropteroyltri-L-glutamate + L-methionine [RHEA:21196]

Sub-pathway: L-methionine from L-homocysteine (MetH route)
Step 1 of 1: methionine synthase (EC 2.1.1.13). Genes: C2E15_19830 (A0A2L0IKS6)
  (6S)-5-methyl-5,6,7,8-tetrahydrofolate + L-homocysteine = (6S)-5,6,7,8-tetrahydrofolate + L-methionine [RHEA:11172]

Sub-pathway: O-succinyl-L-homoserine from L-homoserine
Step 1 of 1: homoserine O-succinyltransferase (EC 2.3.1.46). Genes: metAS (C2E15_19835, A0A1X1D704)
  L-homoserine + succinyl-CoA = O-succinyl-L-homoserine + CoA [RHEA:22008]

Pathway: L-methionine biosynthesis via de novo pathway (amino-acid biosynthesis) in Mixta gaviniae.
